Dimethylallyl diphosphate biosynthesis in Micromonospora robiginosa

Class: Isoprenoid biosynthesis. Proteins placed by automatic annotation (unreviewed entries).

Sub-pathway: dimethylallyl diphosphate from (2E)-4-hydroxy-3-methylbutenyl diphosphate
Step 1 of 1: 4-hydroxy-3-methylbut-2-enyl diphosphate reductase (EC 1.17.7.4). Genes: ispH (H1D33_10980, A0A7L6BBM2)
  isopentenyl diphosphate + 2 oxidized [2Fe-2S]-[ferredoxin] + H2O = (2E)-4-hydroxy-3-methylbut-2-enyl diphosphate + 2 reduced [2Fe-2S]-[ferredoxin] + 2 H(+) [RHEA:24488]
  dimethylallyl diphosphate + 2 oxidized [2Fe-2S]-[ferredoxin] + H2O = (2E)-4-hydroxy-3-methylbut-2-enyl diphosphate + 2 reduced [2Fe-2S]-[ferredoxin] + 2 H(+) [RHEA:24825]

Sub-pathway: dimethylallyl diphosphate from isopentenyl diphosphate
Step 1 of 1: isopentenyl-diphosphate Delta-isomerase (EC 5.3.3.2). Genes: idi (H1D33_08005, A0A7L6B9W0)
  isopentenyl diphosphate = dimethylallyl diphosphate [RHEA:23284]
